EMBL GEMs Marinimicrobium agarilyticum DSM 16975: Transport
Organism: Marinimicrobium agarilyticum DSM 16975
52 reactions and 38 genes.
The model file names no subsystems; reactions are grouped by the subsystem or pathway that their identifiers have in BiGG, VMH, KEGG or MetaCyc, so a group may be only a fragment of its pathway.

reaction | equation | compartment | EC | gene rule | PMID
2 Phosphoglycolate transport inout via proton symport | H+ [extracellular space] + 2-Phosphoglycolate [extracellular space] ⇌ 2-Phosphoglycolate [cytosol] + H+ [cytosol] | several | - | - | -
4-hydroxy-L-threonine transport | 4-Hydroxy-L-threonine [extracellular space] ⇌ 4-Hydroxy-L-threonine [periplasm] | several | - | WP_027328409.1 | -
L-arabinose transport via proton symport | L-Arabinose [extracellular space] + H+ [extracellular space] ⇌ L-Arabinose [cytosol] + H+ [cytosol] | several | - | WP_036186429.1 or WP_051235527.1 | -
L aspartate reversible transport via proton symport | L-Aspartate [extracellular space] + H+ [extracellular space] ⇌ L-Aspartate [cytosol] + H+ [cytosol] | several | - | WP_027329855.1 | -
Cadminum transport out via antiport | Cadmium [cytosol] + H+ [extracellular space] + Potassium [extracellular space] → H+ [cytosol] + Potassium [cytosol] + Cadmium [extracellular space] | several | - | WP_084645966.1 | -
Citrate transport in via Ni complex | Citrate [extracellular space] + H+ [extracellular space] + Nickel [extracellular space] → Citrate [cytosol] + H+ [cytosol] + Nickel [cytosol] | several | - | - | -
Copper export via ATPase | ATP [cytosol] + Cu2+ [cytosol] + H2O [cytosol] → ADP [cytosol] + H+ [cytosol] + Phosphate [cytosol] + Cu2+ [extracellular space] | several | 3.6.3.4 | WP_084645670.1 | -
D-alanine transport via proton symport | D-Alanine [extracellular space] + H+ [extracellular space] ⇌ D-Alanine [cytosol] + H+ [cytosol] | several | - | WP_027329834.1 | -
Dextrin transport in via proton symport | H+ [extracellular space] + Dextrin [extracellular space] → H+ [cytosol] + Dextrin [cytosol] | several | - | - | -
D-serine transport via proton symport | H+ [extracellular space] + D-Serine [extracellular space] ⇌ H+ [cytosol] + D-Serine [cytosol] | several | - | WP_027329834.1 | -
Iron (II) transport via ABC system | ATP [cytosol] + H2O [cytosol] + Fe2+ [extracellular space] → ADP [cytosol] + Fe2+ [cytosol] + H+ [cytosol] + Phosphate [cytosol] | several | - | WP_027328983.1 | -
Formate transport in via proton symport | Formate [extracellular space] + H+ [extracellular space] → Formate [cytosol] + H+ [cytosol] | several | - | WP_027329394.1 | -
D-fructose transport via PEP:Pyr PTS | Phosphoenolpyruvate [cytosol] + D-Fructose [extracellular space] → D-Fructose 1-phosphate [cytosol] + Pyruvate [cytosol] | several | - | WP_027329613.1 or (WP_027329613.1 and WP_027329615.1 and WP_027330401.1) | -
D-fructose transport in via proton symport (periplasm) | D-Fructose [periplasm] + H+ [periplasm] → D-Fructose [cytosol] + H+ [cytosol] | several | - | WP_027328215.1 | -
D-galactonate transport via proton symport, reversible | D-Galactonate [extracellular space] + H+ [extracellular space] ⇌ D-Galactonate [cytosol] + H+ [cytosol] | several | - | WP_027330196.1 | -
D galactose transport in via proton symport | D-Galactose [extracellular space] + H+ [extracellular space] → D-Galactose [cytosol] + H+ [cytosol] | several | - | WP_027330519.1 or WP_051235527.1 | -
Galactitol transport via PEP:Pyr PTS | Phosphoenolpyruvate [cytosol] + Galactitol [extracellular space] → Galactitol 1-phosphate [cytosol] + Pyruvate [cytosol] | several | - | - | -
Glucan transport via ATP transporter | ATP [cytosol] + H2O [cytosol] + Beta-1,3/1,4-glucan (Barley, n=6, Glc beta1->3,4 Glc) [extracellular space] → ADP [cytosol] + H+ [cytosol] + Phosphate [cytosol] + Beta-1,3/1,4-glucan (Barley, n=6, Glc beta1->3,4 Glc) [cytosol] | several | - | - | -
Glucan transport via ATP transporter | ATP [cytosol] + H2O [cytosol] + Beta-1,3/1,4-glucan (Barley, n=4, Glc beta1->3,4 Glc) [extracellular space] → ADP [cytosol] + H+ [cytosol] + Phosphate [cytosol] + Beta-1,3/1,4-glucan (Barley, n=4, Glc beta1->3,4 Glc) [cytosol] | several | - | - | -
L glutamate transport via proton symport  reversible | L-Glutamate [extracellular space] + H+ [extracellular space] ⇌ L-Glutamate [cytosol] + H+ [cytosol] | several | - | WP_027329855.1 | -
Glycine betaine transport via proton symport, reversible | Glycine betaine [extracellular space] + H+ [extracellular space] ⇌ Glycine betaine [cytosol] + H+ [cytosol] | several | - | WP_027329430.1 or WP_027331144.1 | -
Hexadecanoate transport via proton symport | H+ [extracellular space] + Hexadecanoate (n-C16:0) [extracellular space] → H+ [cytosol] + Hexadecanoate (n-C16:0) [cytosol] | several | - | WP_027329440.1 | -
Hexadecanoate transport via proton symport | H+ [periplasm] + Hexadecanoate (n-C16:0) [periplasm] → H+ [cytosol] + Hexadecanoate (n-C16:0) [cytosol] | several | - | WP_027329440.1 or WP_027330951.1 | -
Inositol transport in via proton symport | H+ [extracellular space] + Myo-Inositol [extracellular space] ⇌ H+ [cytosol] + Myo-Inositol [cytosol] | several | - | - | -
Potassium transport via uniport (facilitated diffusion) | Potassium [extracellular space] → Potassium [cytosol] | several | - | WP_051234488.1 | -
D malate transport in via proton symport | H+ [extracellular space] + D-Malate [extracellular space] → H+ [cytosol] + D-Malate [cytosol] | several | - | - | -
Maltotriose transport via ABC system | ATP [cytosol] + H2O [cytosol] + Maltotriose [extracellular space] → ADP [cytosol] + H+ [cytosol] + Maltotriose [cytosol] + Phosphate [cytosol] | several | 3.6.3 | - | -
Mannotetraose transport via ABC transporter | ATP [cytosol] + H2O [cytosol] + Mannotetraose [extracellular space] → ADP [cytosol] + H+ [cytosol] + Phosphate [cytosol] + Mannotetraose [cytosol] | several | - | - | -
NADH: quinone oxidoreductas, NQR-type | 4 H+ [cytosol] + Sodium [cytosol] + NADH [cytosol] + Ubiquinone-8 [cytosol] → NAD+ [cytosol] + Ubiquinol-8 [cytosol] + 3 H+ [periplasm] + Sodium [periplasm] | several | - | WP_027330932.1 and WP_027330933.1 and WP_027330934.1 and WP_027330935.1 and WP_027330936.1 and WP_027330937.1 | -
Ammonia ireversible transport (periplasm) | H+ [periplasm] + Ammonium [periplasm] → H+ [cytosol] + Ammonium [cytosol] | several | - | WP_027328186.1 | -
O-antigen unit (O5) translocase | H+ [periplasm] + Undecaprenyl diphosphate galactose-rhamnose-mannose-abequose-acetyl [cytosol] → H+ [cytosol] + Undecaprenyl diphosphate galactose-rhamnose-mannose-abequose-acetyl [periplasm] | several | - | - | -
O-antigen unit (O5) translocase | Undecaprenyl diphosphate galactose-rhamnose-mannose-abequose-acetyl [periplasm] → Undecaprenyl diphosphate galactose-rhamnose-mannose-abequose-acetyl [extracellular space] | several | - | - | -
Octadecanoate transport via proton symport | H+ [extracellular space] + Octadecanoate (n-C18:0) [extracellular space] → H+ [cytosol] + Octadecanoate (n-C18:0) [cytosol] | several | - | WP_027329440.1 | -
Octadecanoate transport via proton symport | H+ [periplasm] + Octadecanoate (n-C18:0) [periplasm] → H+ [cytosol] + Octadecanoate (n-C18:0) [cytosol] | several | - | WP_084645805.1 | -
Octadecenoate transport via proton symport | H+ [periplasm] + Octadecenoate (n-C18:1) [periplasm] → H+ [cytosol] + Octadecenoate (n-C18:1) [cytosol] | several | - | WP_084645805.1 | -
PACt2r | H+ [extracellular space] + Phenylacetic acid [extracellular space] ⇌ H+ [cytosol] + Phenylacetic acid [cytosol] | several | - | - | -
Phosphate transport in/out via three Na+ symporter | 3 Sodium [extracellular space] + Phosphate [extracellular space] → 3 Sodium [cytosol] + Phosphate [cytosol] | several | - | WP_036188737.1 | -
Raffinose transport in via proton symport | H+ [extracellular space] + Raffinose [extracellular space] → H+ [cytosol] + Raffinose [cytosol] | several | - | - | -
Ferredoxin:NAD oxidoreductase ( 2 protons traslocation) | 3 H+ [cytosol] + NAD+ [cytosol] + Ferredoxin (reduced form 4:2) [cytosol] → NADH [cytosol] + 2 H+ [extracellular space] + Ferredoxin (oxidized form 4:2) [cytosol] | several | - | WP_027329667.1 and WP_027329668.1 and WP_027329669.1 and WP_027329670.1 and WP_027329671.1 and WP_051235160.1 | -
Sulfate transport in via proton symport | H+ [extracellular space] + Sulfate [extracellular space] → H+ [cytosol] + Sulfate [cytosol] | several | - | WP_027328924.1 | -
Sulfur diffusion | Sulfur [extracellular space] ⇌ Sulfur [cytosol] | several | - | none (spontaneous) | -
Sucrose transport via PEP:Pyr PTS | Phosphoenolpyruvate [cytosol] + Sucrose [extracellular space] → Pyruvate [cytosol] + Sucrose 6-phosphate [cytosol] | several | - | - | -
Tartrate/succinate antiporter | Succinate [cytosol] + L-tartrate [extracellular space] ⇌ L-tartrate [cytosol] + Succinate [extracellular space] | several | - | - | -
Trehalose transport via PEP:Pyr PTS | Phosphoenolpyruvate [cytosol] + Trehalose [extracellular space] → Pyruvate [cytosol] + Alpha,alpha'-Trehalose 6-phosphate [cytosol] | several | 2.7.1.69 | - | -
Thiosulfate transport via ABC system | ATP [cytosol] + H2O [cytosol] + Thiosulfate [extracellular space] → ADP [cytosol] + H+ [cytosol] + Phosphate [cytosol] + Thiosulfate [cytosol] | several | 3.6.3.25 | - | -
Tetradecanoate transport via proton symport | H+ [extracellular space] + Tetradecanoate (n-C14:0) [extracellular space] → H+ [cytosol] + Tetradecanoate (n-C14:0) [cytosol] | several | - | WP_027329440.1 | -
Urate permease | H+ [extracellular space] + Urate [extracellular space] ⇌ H+ [cytosol] + Urate [cytosol] | several | - | - | -
Oligo-xylan ABC transport | ATP [cytosol] + H2O [cytosol] + Xylan (4 backbone units, 1 glcur side chain) [extracellular space] → ADP [cytosol] + H+ [cytosol] + Phosphate [cytosol] + Xylan (4 backbone units, 1 glcur side chain) [cytosol] | several | - | - | -
D-xylose transport in via proton symport | H+ [extracellular space] + D-Xylose [extracellular space] → H+ [cytosol] + D-Xylose [cytosol] | several | - | WP_051235439.1 or WP_051235527.1 | -
Zinc transport out via antiport | Zinc [cytosol] + H+ [extracellular space] + Potassium [extracellular space] → H+ [cytosol] + Potassium [cytosol] + Zinc [extracellular space] | several | - | WP_084645966.1 | -
Nitrite transport in via proton symport, reversible | H+ [extracellular space] + Nitrite [extracellular space] ⇌ H+ [cytosol] + Nitrite [cytosol] | several | - | WP_027329411.1 | -
Nitrate transport in via nitrite antiport | Nitrite [cytosol] + Nitrate [extracellular space] → Nitrate [cytosol] + Nitrite [extracellular space] | several | - | WP_027329411.1 | -